EMBL GEMs unicellular cyanobacterium SU2: Histidine metabolism
Organism: unicellular cyanobacterium SU2
10 reactions and 13 genes.
The model file names no subsystems; reactions are grouped by the subsystem or pathway that their identifiers have in BiGG, VMH, KEGG or MetaCyc, so a group may be only a fragment of its pathway.

- ATP + Alpha-D-Ribose 5-phosphate <=> AMP + H+ + 5-Phospho-alpha-D-ribose 1-diphosphate in the cytosol. Phosphoribosylpyrophosphate synthetase (EC 2.7.6.1), encoded by WP_085436856.1.
- ATP + 5-Phospho-alpha-D-ribose 1-diphosphate => Diphosphate + 1-(5-Phosphoribosyl)-ATP in the cytosol. ATP phosphoribosyltransferase (EC 2.4.2.17), encoded by WP_085435403.1.
- H2O + 1-(5-Phosphoribosyl)-ATP => H+ + Diphosphate + 1-(5-Phosphoribosyl)-AMP in the cytosol. Phosphoribosyl-ATP pyrophosphatase (EC 3.6.1.31), encoded by WP_085434816.1.
- H2O + 1-(5-Phosphoribosyl)-AMP => 1-(5-Phosphoribosyl)-5-[(5-phosphoribosylamino)methylideneamino]imidazole-4-carboxamide in the cytosol. Phosphoribosyl-AMP cyclohydrolase (EC 3.5.4.19), encoded by WP_085434816.1 or WP_085435620.1.
- 1-(5-Phosphoribosyl)-5-[(5-phosphoribosylamino)methylideneamino]imidazole-4-carboxamide <=> 5-[(5-phospho-1-deoxyribulos-1-ylamino)methylideneamino]-1-(5-phosphoribosyl)imidazole-4-carboxamide in the cytosol. 1-(5-phosphoribosyl)-5-[(5-phosphoribosylamino)methylideneamino)imidazole-4-carboxamide isomerase (EC 5.3.1.16), encoded by WP_085433745.1.
- L-Glutamine + 5-[(5-phospho-1-deoxyribulos-1-ylamino)methylideneamino]-1-(5-phosphoribosyl)imidazole-4-carboxamide => 5-Amino-1-(5-Phospho-D-ribosyl)imidazole-4-carboxamide + D-erythro-1-(Imidazol-4-yl)glycerol 3-phosphate + L-Glutamate + H+ in the cytosol. Imidazole-glycerol-3-phosphate synthase (EC 4.1.3.-), encoded by WP_085432547.1 or WP_085436138.1.
- D-erythro-1-(Imidazol-4-yl)glycerol 3-phosphate => H2O + 3-(Imidazol-4-yl)-2-oxopropyl phosphate in the cytosol. Imidazoleglycerol-phosphate dehydratase (EC 4.2.1.19), encoded by WP_085433674.1.
- L-Glutamate + 3-(Imidazol-4-yl)-2-oxopropyl phosphate => 2-Oxoglutarate + L-Histidinol phosphate in the cytosol. Histidinol-phosphate transaminase (EC 2.6.1.9), encoded by WP_085434345.1.
- H2O + L-Histidinol phosphate => L-Histidinol + Phosphate in the cytosol. Histidinol-phosphatase (EC 3.1.3.15), encoded by WP_085434270.1 or WP_085436685.1.
- H2O + L-Histidinol + 2 Nicotinamide adenine dinucleotide => 3 H+ + L-Histidine + 2 Nicotinamide adenine dinucleotide - reduced in the cytosol. Histidinol dehydrogenase (EC 1.1.1.23), encoded by WP_085436110.1 or WP_085436520.1.